Organism: Sesamum indicum. Proteins placed by automatic annotation (unreviewed entries).

Member: chlorophyllase (EC 3.1.1.14). Genes: LOC105171304 (A0A6I9TUL1)
  a chlorophyll + H2O = a chlorophyllide + phytol + H(+) [RHEA:19605]
Other members. Genes: LOC105171067 (A0A6I9TU41)

Pathway: chlorophyll degradation (porphyrin-containing compound metabolism) in Sesamum indicum.
